Nicotinate and nicotinamide metabolism

Organism: Saccharomyces cerevisiae S288C
Source: YMDB

Proteins:
Glutamine-dependent NAD(+) synthetase (QNS1, YHR074W, P38795); Purine nucleoside phosphorylase (PNP1, YLR209C, Q05788); Ectonucleotide pyrophosphatase/phosphodiesterase 1 (NPP1, YCR026C, P25353); Ectonucleotide pyrophosphatase/phosphodiesterase 2 (NPP2, YEL016C, P39997); Nicotinate-nucleotide pyrophosphorylase [carboxylating] (BNA6, YFR047C, P43619); Nicotinamidase (PNC1, YGL037C, P53184); NADH pyrophosphatase (NPY1, YGL067W, P53164); Nicotinamide riboside kinase (NRK1, YNL129W, P53915); Nicotinamide-nucleotide adenylyltransferase 2 (NMA2, YGR010W, P53204); Nicotinamide-nucleotide adenylyltransferase 1 (NMA1, YLR328W, Q06178); NAD(+) kinase (UTR1, YJR049C, P21373); Nicotinate phosphoribosyltransferase (NPT1, YOR209C, P39683); Putative nicotinamide N-methyltransferase (NNT1, YLR285W, Q05874)

Metabolites:
Quinolinic acid; Fumaric acid; Nicotinamide riboside; NAD; Nicotinamide ribotide; Nicotinate D-ribonucleoside; Pyruvic acid; Nicotinic acid mononucleotide; Nicotinic acid; Succinic acid semialdehyde; Niacinamide; deamido-NAD(+); Dihydroxyacetone phosphate; 1-Methylnicotinamide; NAD(+); NADP; Iminoaspartic acid; nicotinic acid D-ribonucleotide; propionic acid; L-Aspartic acid; succinate semialdehyde; nicotinate; fumarate(2-); pyruvate

Reactions of these enzymes among the pathway's metabolites:
1. Adenosine triphosphate + NAD => NADP + hydron + ADP; enzyme: NAD(+) kinase (UTR1)
2. NAD + water => Adenosine monophosphate + Nicotinamide ribotide + hydron; enzyme: NADH pyrophosphatase (NPY1)
3. Nicotinamide ribotide + Adenosine triphosphate + hydron => Pyrophosphate + NAD; enzyme: Nicotinamide-nucleotide adenylyltransferase 2 (NMA2), Nicotinamide-nucleotide adenylyltransferase 1 (NMA1)
4. Nicotinamide riboside + Adenosine triphosphate => Nicotinamide ribotide + ADP + hydron; enzyme: Nicotinamide riboside kinase (NRK1)
5. Adenosine triphosphate + Nicotinate D-ribonucleoside => ADP + hydron + nicotinic acid D-ribonucleotide; enzyme: Nicotinamide riboside kinase (NRK1)
6. Nicotinic acid mononucleotide + hydron + Adenosine triphosphate => deamido-NAD(+) + Pyrophosphate; enzyme: Nicotinamide-nucleotide adenylyltransferase 2 (NMA2), Nicotinamide-nucleotide adenylyltransferase 1 (NMA1)